EMBL GEMs Luteipulveratus mongoliensis MN07 A0370: Transport, Outer Membrane Porin
Organism: Luteipulveratus mongoliensis MN07 A0370
84 reactions and 3 genes.
The model file names no subsystems; reactions are grouped by the subsystem or pathway that their identifiers have in BiGG, VMH, KEGG or MetaCyc, so a group may be only a fragment of its pathway.

1. 23cAMP transport via diffusion (extracellular to periplasm)
   2',3'-Cyclic AMP [extracellular space] ⇌ 2',3'-Cyclic AMP [periplasm]

2. 23cCMP transport via diffusion (extracellular to periplasm)
   2',3'-Cyclic CMP [extracellular space] ⇌ 2',3'-Cyclic CMP [periplasm]

3. 23cGMP transport via diffusion (extracellular to periplasm)
   2',3'-Cyclic GMP [extracellular space] ⇌ 2',3'-Cyclic GMP [periplasm]

4. 23cUMP transport via diffusion (extracellular to periplasm)
   2',3'-Cyclic UMP [extracellular space] ⇌ 2',3'-Cyclic UMP [periplasm]

5. O-Acetyl-L-serine transport via diffusion (extracellular to periplasm)
   O-Acetyl-L-serine [extracellular space] ⇌ O-Acetyl-L-serine [periplasm]

6. Acetate transport via diffusion (extracellular to periplasm)
   Acetate [extracellular space] ⇌ Acetate [periplasm]
   Genes: WP_052589338.1

7. Adenine transport via diffusion (extracellular to periplasm)
   Adenine [extracellular space] ⇌ Adenine [periplasm]

8. Alpha-ketoglutarate transport via diffusion (extracellular to periplasm)
   2-Oxoglutarate [extracellular space] ⇌ 2-Oxoglutarate [periplasm]

9. AMP transport via diffusion (extracellular to periplasm)
   AMP [extracellular space] ⇌ AMP [periplasm]

10. Arsenite transport via diffusion (extracellular to periplasm)
   Arsenite [extracellular space] ⇌ Arsenite [periplasm]

11. Butyrate transport via diffusion (extracellular to periplasm)
   Butyrate (n-C4:0) [extracellular space] ⇌ Butyrate (n-C4:0) [periplasm]
   Genes: WP_052589338.1

12. Calcium (Ca+2) transport via diffusion (extracellular to periplasm), EC 3.6.3.8
   Calcium [extracellular space] ⇌ Calcium [periplasm]
   Genes: WP_052589338.1

13. Cadmium (Cd+2) transport via diffusion (extracellular to periplasm)
   Cadmium [extracellular space] ⇌ Cadmium [periplasm]
   Genes: WP_052589338.1

14. Chloride (Cl-1) transport via diffusion (extracellular to periplasm)
   Chloride [extracellular space] ⇌ Chloride [periplasm]
   Genes: WP_052589338.1

15. CMP transport via diffusion (extracellular to periplasm)
   CMP [extracellular space] ⇌ CMP [periplasm]

16. CO2 transport via diffusion (extracellular to periplasm)
   CO2 [extracellular space] ⇌ CO2 [periplasm]
   Genes: WP_052589338.1

17. Cobalt (Co+2) transport via diffusion (extracellular to periplasm)
   Co2+ [extracellular space] ⇌ Co2+ [periplasm]
   Genes: WP_052589338.1

18. L-carnitine transport via diffusion (extracellular to periplasm)
   L-Carnitine [extracellular space] ⇌ L-Carnitine [periplasm]

19. Copper (Cu+2) transport via diffusion (extracellular to periplasm)
   Cu2+ [extracellular space] ⇌ Cu2+ [periplasm]
   Genes: WP_052589338.1

20. Copper (Cu+1) transport via diffusion (extracellular to periplasm)
   Cu+ [extracellular space] ⇌ Cu+ [periplasm]
   Genes: WP_052589338.1

21. Cytidine transport via diffusion (extracellular to periplasm)
   Cytidine [extracellular space] ⇌ Cytidine [periplasm]

22. D-Alanine transport via diffusion (extracellular to periplasm)
   D-Alanine [extracellular space] ⇌ D-Alanine [periplasm]

23. DAMP transport via diffusion (extracellular to periplasm)
   DAMP [extracellular space] ⇌ DAMP [periplasm]

24. D-arabinose transport via diffusion (extracellular to periplasm)
   D Arabinose [extracellular space] ⇌ D Arabinose [periplasm]
   Genes: WP_083449954.1

25. Decanoate transport via diffusion (extracellular to periplasm)
   Decanoate (n-C10:0) [extracellular space] ⇌ Decanoate (n-C10:0) [periplasm]

26. DCMP transport via diffusion (extracellular to periplasm)
   DCMP [extracellular space] ⇌ DCMP [periplasm]

27. DGMP transport via diffusion (extracellular to periplasm)
   DGMP [extracellular space] ⇌ DGMP [periplasm]

28. Deoxyguanosine transport via diffusion (extracellular to periplasm)
   Deoxyguanosine [extracellular space] ⇌ Deoxyguanosine [periplasm]

29. DTMP transport via diffusion (extracellular to periplasm)
   DTMP [extracellular space] ⇌ DTMP [periplasm]

30. Ethanesulfonate transport via diffusion (extracellular to periplasm)
   Ethanesulfonate [extracellular space] ⇌ Ethanesulfonate [periplasm]
   Genes: WP_052589338.1

31. Ethanol transport via diffusion (extracellular to periplasm)
   Ethanol [extracellular space] ⇌ Ethanol [periplasm]
   Genes: WP_052589338.1

32. Iron (II) transport via diffusion (extracellular to periplasm)
   Fe2+ [extracellular space] ⇌ Fe2+ [periplasm]
   Genes: WP_052589338.1

33. Iron (III) transport via diffusion (extracellular to periplasm)
   Fe3+ [extracellular space] ⇌ Fe3+ [periplasm]
   Genes: WP_052589338.1

34. Formate transport via diffusion (extracellular to periplasm)
   Formate [extracellular space] ⇌ Formate [periplasm]
   Genes: WP_052589338.1

35. Glycerophoglycerol transport via diffusion (extracellular to periplasm)
   Glycerophosphoglycerol [extracellular space] ⇌ Glycerophosphoglycerol [periplasm]

36. D-glucuronat transport via diffusion (extracellular to periplasm)
   D-Glucuronate [extracellular space] ⇌ D-Glucuronate [periplasm]
   Genes: WP_052589338.1

37. L-glutamine transport via diffusion (extracellular to periplasm)
   L-Glutamine [extracellular space] ⇌ L-Glutamine [periplasm]

38. Glycine betaine transport via diffusion (extracellular to periplasm)
   Glycine betaine [extracellular space] ⇌ Glycine betaine [periplasm]

39. Glycerol-3-phosphate transport via diffusion (extracellular to periplasm)
   Glycerol 3-phosphate [extracellular space] ⇌ Glycerol 3-phosphate [periplasm]

40. Glycerol transport via diffusion (extracellular to periplasm)
   Glycerol [extracellular space] ⇌ Glycerol [periplasm]
   Genes: WP_052589338.1

41. GMP transport via diffusion (extracellular to periplasm)
   GMP [extracellular space] ⇌ GMP [periplasm]

42. Guanosine transport via diffusion (extracellular to periplasm)
   Guanosine [extracellular space] ⇌ Guanosine [periplasm]

43. H2O transport via diffusion (extracellular to periplasm)
   H2O [extracellular space] ⇌ H2O [periplasm]
   Genes: WP_052589338.1 or WP_083450385.1 (can also be spontaneous)

44. Hydrogen transport via diffusion (extracellular to periplasm)
   H2 [extracellular space] ⇌ H2 [periplasm]
   Genes: WP_052589338.1

45. 3-hydroxycinnamic acid transport via diffusion (extracellular to periplasm)
   3-hydroxycinnamic acid [extracellular space] ⇌ 3-hydroxycinnamic acid [periplasm]

46. L-histidine transport via diffusion (extracellular to periplasm)
   L-Histidine [extracellular space] ⇌ L-Histidine [periplasm]

47. 3-(3-hydroxyphenyl)propionate transport via diffusion (extracellular to periplasm)
   3-(3-hydroxy-phenyl)propionate [extracellular space] ⇌ 3-(3-hydroxy-phenyl)propionate [periplasm]

48. Proton transport via diffusion (extracellular to periplasm)
   H+ [extracellular space] ⇌ H+ [periplasm]
   Genes: WP_052589338.1

49. Hypoxanthine transport via diffusion (extracellular to periplasm)
   Hypoxanthine [extracellular space] ⇌ Hypoxanthine [periplasm]
   Genes: WP_052589338.1

50. L-isoleucine transport via diffusion (extracellular to periplasm)
   L-Isoleucine [extracellular space] ⇌ L-Isoleucine [periplasm]
   Genes: WP_052589338.1

51. IMP transport via diffusion (extracellular to periplasm)
   IMP [extracellular space] ⇌ IMP [periplasm]

52. Inositol transport via diffusion (extracellular to periplasm)
   Myo-Inositol [extracellular space] ⇌ Myo-Inositol [periplasm]

53. Isethionate transport via diffusion (extracellular to periplasm)
   Isethionic acid [extracellular space] ⇌ Isethionic acid [periplasm]
   Genes: WP_052589338.1

54. Potassium transport via diffusion (extracellular to periplasm)
   Potassium [extracellular space] ⇌ Potassium [periplasm]
   Genes: WP_052589338.1

55. L-leucine transport via diffusion (extracellular to periplasm)
   L-Leucine [extracellular space] ⇌ L-Leucine [periplasm]
   Genes: WP_052589338.1

56. L-lysine transport via diffusion (extracellular to periplasm)
   L-Lysine [extracellular space] ⇌ L-Lysine [periplasm]
   Genes: WP_052589338.1

57. Methanol transport via diffusion (extracellular to periplasm)
   Methanol [extracellular space] ⇌ Methanol [periplasm]
   Genes: WP_052589338.1

58. Magnesium (Mg+2) transport via diffusion (extracellular to periplasm)
   Magnesium [extracellular space] ⇌ Magnesium [periplasm]
   Genes: WP_052589338.1

59. Manganese (Mn+2) transport via diffusion (extracellular to periplasm)
   Mn2+ [extracellular space] ⇌ Mn2+ [periplasm]
   Genes: WP_052589338.1

60. Molybdate transport via diffusion (extracellular to periplasm)
   Molybdate [extracellular space] ⇌ Molybdate [periplasm]
   Genes: WP_052589338.1

61. Methanesulfonate transport via diffusion (extracellular to periplasm)
   Methanesulfonate [extracellular space] ⇌ Methanesulfonate [periplasm]
   Genes: WP_052589338.1

62. Sodium transport via diffusion (extracellular to periplasm)
   Sodium [extracellular space] ⇌ Sodium [periplasm]
   Genes: WP_052589338.1

63. Ammonia transport via diffusion (extracellular to periplasm)
   Ammonium [extracellular space] ⇌ Ammonium [periplasm]
   Genes: WP_052589338.1 (can also be spontaneous)

64. Nickel transport via diffusion (extracellular to periplasm)
   Nickel [extracellular space] ⇌ Nickel [periplasm]
   Genes: WP_052589338.1

65. Nitrite transport via diffusion (extracellular to periplasm)
   Nitrite [extracellular space] ⇌ Nitrite [periplasm]
   Genes: WP_052589338.1

66. Nitrate transport via diffusion (extracellular to periplasm)
   Nitrate [extracellular space] ⇌ Nitrate [periplasm]
   Genes: WP_052589338.1

67. Octanoate transport via diffusion (extracellular to periplasm)
   Octanoate (n-C8:0) [extracellular space] ⇌ Octanoate (n-C8:0) [periplasm]

68. Phosphate transport via diffusion (extracellular to periplasm)
   Phosphate [extracellular space] ⇌ Phosphate [periplasm]
   Genes: WP_052589338.1

69. Propionate transport via diffusion
   Propionate (n-C3:0) [extracellular space] ⇌ Propionate (n-C3:0) [periplasm]
   Genes: WP_052589338.1

70. Phosphonate transport via diffusion (extracellular to periplasm)
   Phosphonate [extracellular space] ⇌ Phosphonate [periplasm]

71. L-Prolinylglycine transport via diffusion (extracellular to periplasm)
   L-Prolinylglycine [extracellular space] ⇌ L-Prolinylglycine [periplasm]

72. Putrescine transport via diffusion (extracellular to periplasm)
   Putrescine [extracellular space] ⇌ Putrescine [periplasm]

73. Pyruvate transport via diffusion (extracellular to periplasm)
   Pyruvate [extracellular space] ⇌ Pyruvate [periplasm]
   Genes: WP_052589338.1

74. Ribose transport via diffusion (extracellular to periplasm)
   D-Ribose [extracellular space] ⇌ D-Ribose [periplasm]

75. Salicin transport transport via diffusion extracellular to periplasm
   Salicin [extracellular space] ⇌ Salicin [periplasm]
   Genes: WP_083449954.1

76. Sulfate transport via diffusion (extracellular to periplasm)
   Sulfate [extracellular space] ⇌ Sulfate [periplasm]
   Genes: WP_052589338.1

77. D-tartrate transport via diffusion (extracellular to periplasm)
   D-tartrate [extracellular space] ⇌ D-tartrate [periplasm]

78. Taurine transport via diffusion (extracellular to periplasm)
   Taurine [extracellular space] ⇌ Taurine [periplasm]
   Genes: WP_052589338.1

79. Thymidine transport via diffusion (extracellular to periplasm)
   Thymidine [extracellular space] ⇌ Thymidine [periplasm]

80. UMP transport via diffusion (extracellular to periplasm)
   UMP [extracellular space] ⇌ UMP [periplasm]

81. L-valine transport via diffusion (extracellular to periplasm)
   L-Valine [extracellular space] ⇌ L-Valine [periplasm]
   Genes: WP_052589338.1

82. XMP transport via diffusion (extracellular to periplasm)
   Xanthosine 5'-phosphate [extracellular space] ⇌ Xanthosine 5'-phosphate [periplasm]

83. Xanthosine transport via diffusion (extracellular to periplasm)
   Xanthosine [extracellular space] ⇌ Xanthosine [periplasm]

84. Zinc (Zn+2) transport via diffusion (extracellular to periplasm)
   Zinc [extracellular space] ⇌ Zinc [periplasm]
   Genes: WP_052589338.1